A KEGG organism pathway
Organism: Pseudoduganella armeniaca (Prokaryotes > Bacteria > Betaproteobacteria > Pseudoduganella)
Projected from a reference pathway through KEGG orthologs, so not all of it need apply to this organism.

Genes
- C9I28_14950: DNA polymerase III subunit epsilon [K02342; EC 2.7.7.7]
- C9I28_14660: DNA polymerase III subunit epsilon [K02342; EC 2.7.7.7]
- C9I28_24170: DNA polymerase III subunit alpha [K02337; EC 2.7.7.7]
- C9I28_10675: DNA polymerase III subunit gamma/tau [K02343; EC 2.7.7.7]
- holB (C9I28_15115): DNA polymerase III subunit delta' [K02341; EC 2.7.7.7]
- C9I28_03800: DNA polymerase III subunit delta [K02340; EC 2.7.7.7]
- C9I28_23545: DNA polymerase III subunit chi [K02339; EC 2.7.7.7]
- C9I28_00010: DNA polymerase III subunit beta [K02338; EC 2.7.7.7]
- C9I28_21765: replicative DNA helicase [K02314; EC 5.6.2.3]
- C9I28_24610: DNA primase [K02316; EC 2.7.7.101]
- C9I28_00525: single-stranded DNA-binding protein [K03111]
- C9I28_13185: hypothetical protein [K03469; EC 3.1.26.4]
- C9I28_14655: ribonuclease HI [K03469; EC 3.1.26.4]
- C9I28_17370: ribonuclease HII [K03470; EC 3.1.26.4]
- C9I28_06715: DNA polymerase I [K02335; EC 2.7.7.7]
- C9I28_17540: DNA ligase (NAD(+)) LigA [K01972; EC 6.5.1.2]

The pathway described above: DNA replication - Pseudoduganella armeniaca
KEGG pathway masz03030
Class: Genetic Information Processing > Replication and repair
